Organism: Micromonas pusilla CCMP1545
Source: MpusillaCyc enzyme list, placed on PMN pathways by enzyme name (computationally predicted pathway/genome database)

Reaction steps:
1. a phosphatidylcholine + H2O => a 1-lysophosphatidylcholine + a fatty acid + H+ (EC 3.1.1.32)
   enzyme: phospholipase A1, encoded by FGENESH2_KG.C_60099, MICPUC2.EUGENE.0000080420, GENEMARK1.C_6_T10243, E_GW1.5.832.1, MICPUC2.GW1.1.406.1, GM1.2065_G
2. a phosphatidylcholine + H2O => a 2-lysophosphatidylcholine + a fatty acid + H+ (EC 3.1.1.4)
   enzyme: phosphatidylcholine sn-2 acylhydrolase, encoded by GENEMARK1.C_3_T20077, MICPUC2.EUGENE.0000080420, E_GW1.5.832.1, MICPUC2.GW1.1.406.1, PG.16_83
3. a phosphatidylcholine + coenzyme A <=> an acyl-CoA + a 2-lysophosphatidylcholine (EC 2.3.1.23)
   enzyme: 1-acylglycerophosphocholine O-acyltransferase, encoded by MICPUC2.E_GW1.17.51.1, GENEWISE1.C_5_T10378, MICPUC2.EUGENE.0000130349, GM1.6041_G, MICPUC2.EUGENE.0000140132
   follows step 1
4. a long-chain fatty acid + coenzyme A + ATP => a long-chain fatty acyl-CoA + diphosphate + AMP (EC 6.2.1.3)
   enzyme: Very long-chain acyl-CoA synthetase, encoded by E_GW1.2.792.1, MICPUC2.EUGENE.0000130354, PM.9_16, MICPUC2.PG.C_10263
   follows step 2, 1

Genes (17): FGENESH2_KG.C_60099, MICPUC2.EUGENE.0000080420, GENEMARK1.C_6_T10243, E_GW1.5.832.1, MICPUC2.GW1.1.406.1, GM1.2065_G, GENEMARK1.C_3_T20077, PG.16_83, MICPUC2.E_GW1.17.51.1, GENEWISE1.C_5_T10378, MICPUC2.EUGENE.0000130349, GM1.6041_G, MICPUC2.EUGENE.0000140132, E_GW1.2.792.1, MICPUC2.EUGENE.0000130354, PM.9_16, MICPUC2.PG.C_10263

Pathway name: phosphatidylcholine acyl editing

Identifier: PWY-6803
Pathway class: Fatty Acid and Lipid Biosynthesis
Linked pathways: a long-chain fatty acyl-CoA -> diacylglycerol and triacylglycerol biosynthesis; an acyl-CoA -> diacylglycerol and triacylglycerol biosynthesis
Evidence in the reference record: computational

Summary (from the reference record of this pathway):
Triacyglycerols (TAG) from vegetable oils are a major source of essential fatty acids in human diet, namely polyunsaturated fatty acids (PUFA) linoleate (18:2) and linolenate (18:3). In oilseeds, TAG is synthesized via the Kennedy pathway, where the precursor diacylglycerol (DAG) is de novo synthesized from glycerol-3-phosphate. In addition to the Kennedy pathway, there are several other paths supplying DAG for TAG biosynthesis during seed development in plants [PMID 19329563]. They involve a reverse activity of CDP-choline:1,2-diacylglycerol cholinephosphotransferas, and/or a novel enzyme phosphatidylcholine:diacylglycerol cholinephosphotransferase. Since further desaturation of 18:1 to form 18:2 and 18:3 occurs mainly in phosphatidylcholine (PC), these alternative paths can provide PC-derived DAG species which are enriched in PUFA for TAG synthesis. Further more, an acyl editing (acyl exchange) mechanism also exists that can further enrich PUFA in oilseed TAG [PMID 19329563]. Acyl exchange between acyl-CoA and PC has been detected in a number of plant species including microsomal preparations of developing safflower cotyledons [PMID 6497849] and developing soybean embryos [PMID 19329563]. Further experiments are required to reveal whether a reverse activity of acyl-CoA:lysophosphatidylcholine acyltransferase (LPCAT, 2.3.1.23) or a phospholipase A (3.1.1.4, 3.1.1.32), or both are involved in acyl-CoA and lysophosphatidylcholine generation [PMID 19329563]. In either case, PC-derived acyl-CoAs, which are rich in PUFA, can feed into the Kennedy pathway for TAG synthesis. Lysophosphatidylcholines can be converted back to PC to replenish the PC pool by the forward reaction of 2.3.1.23. In addition, in the forward reaction de novo synthesized acyl-CoAs can be incorporated into PC.
